Glutathione metabolism in Turicibacter sanguinis ERR2221386
Subsystem of AGORA2 Turicibacter sanguinis ERR2221386, a genome-scale metabolic model of Turicibacter sanguinis ERR2221386, version 2.01. It holds 3 reactions and 5 genes.

- L-cysteinylglycine + H2O -> L-cysteine + Glycine in the cytosol. Alanyl Aminopeptidase (Cys-Gly) (EC 3.4.11.1, 3.4.11.2, 3.4.11.23, 3.4.13.-, 3.4.13.18), encoded by (ERR2221386.contigs.RAST.CDS.1310 or ERR2221386.contigs.RAST.CDS.2100) or ERR2221386.contigs.RAST.CDS.798 or ERR2221386.contigs.RAST.CDS.929. Rhea 28786; KEGG R00899; MetaNetX MNXR95828.
- ATP + L-cysteine + L-glutamate -> ADP + gamma-L-Glutamyl-L-cysteine + H+ + phosphate in the cytosol. Gamma-Glutamylcysteine Synthetase (EC 6.3.2.2), encoded by ERR2221386.contigs.RAST.CDS.1878. Rhea 13288; KEGG R00894; MetaNetX MNXR100074.
- ATP + gamma-L-Glutamyl-L-cysteine + Glycine -> ADP + Reduced glutathione + H+ + phosphate in the cytosol. Glutathione Synthetase (EC 6.3.2.3), encoded by ERR2221386.contigs.RAST.CDS.1878. Rhea 13560; KEGG R00497; MetaNetX MNXR100450.

Genes: ERR2221386.contigs.RAST.CDS.1310, ERR2221386.contigs.RAST.CDS.2100, ERR2221386.contigs.RAST.CDS.798, ERR2221386.contigs.RAST.CDS.929, ERR2221386.contigs.RAST.CDS.1878